Oxidative phosphorylation in Paraburkholderia phenazinium

Class: Energy metabolism. Proteins placed by automatic annotation (unreviewed entries).

Member: cytochrome-c oxidase (EC 7.1.1.9). Genes: SAMN05444165_6002 (A0A1N6L4Z4)
  4 Fe(II)-[cytochrome c] + O2 + 8 H(+)(in) = 4 Fe(III)-[cytochrome c] + 2 H2O + 4 H(+)(out) [RHEA:11436]
